A KEGG organism pathway
Organism: Thermococcus argininiproducens (Prokaryotes > Archaea > Methanobacteriota > Thermococcus)
Genes are placed on KEGG's reference pathway by orthology. The organism may not use every step.

## Reactions
Acetoacetyl-[acp] <=> (3R)-3-Hydroxybutanoyl-[acyl-carrier protein]. (3R)-3-Hydroxybutanoyl-[acyl-carrier protein] + NADP+ <=> Acetoacetyl-[acp] + NADPH + H+ (R04533, EC 1.1.1.100). Catalysed by 3-oxoacyl-[acyl-carrier protein] reductase: K1720_06645.
3-Oxohexanoyl-[acp] <=> (3R)-3-Hydroxyhexanoyl-[acyl-carrier protein]. (3R)-3-Hydroxyhexanoyl-[acyl-carrier protein] + NADP+ <=> 3-Oxohexanoyl-[acp] + NADPH + H+ (R04953, EC 1.1.1.100). Catalysed by 3-oxoacyl-[acyl-carrier protein] reductase: K1720_06645.
3-Oxooctanoyl-[acp] <=> (3R)-3-Hydroxyoctanoyl-[acyl-carrier protein]. (3R)-3-Hydroxyoctanoyl-[acyl-carrier protein] + NADP+ <=> 3-Oxooctanoyl-[acp] + NADPH + H+ (R04536, EC 1.1.1.100). Catalysed by 3-oxoacyl-[acyl-carrier protein] reductase: K1720_06645.
3-Oxodecanoyl-[acp] <=> (3R)-3-Hydroxydecanoyl-[acyl-carrier protein]. (3R)-3-Hydroxydecanoyl-[acyl-carrier protein] + NADP+ <=> 3-Oxodecanoyl-[acp] + NADPH (R04534, EC 1.1.1.100). Catalysed by 3-oxoacyl-[acyl-carrier protein] reductase: K1720_06645.
3-Oxododecanoyl-[acp] <=> (3R)-3-Hydroxydodecanoyl-[acyl-carrier protein]. (3R)-3-Hydroxydodecanoyl-[acyl-carrier protein] + NADP+ <=> 3-Oxododecanoyl-[acp] + NADPH + H+ (R04964, EC 1.1.1.100). Catalysed by 3-oxoacyl-[acyl-carrier protein] reductase: K1720_06645.
3-Oxotetradecanoyl-[acp] <=> (3R)-3-Hydroxytetradecanoyl-[acyl-carrier protein]. (3R)-3-Hydroxytetradecanoyl-[acyl-carrier protein] + NADP+ <=> 3-Oxotetradecanoyl-[acp] + NADPH + H+ (R04566, EC 1.1.1.100). Catalysed by 3-oxoacyl-[acyl-carrier protein] reductase: K1720_06645.
3-Oxohexadecanoyl-[acp] <=> (3R)-3-Hydroxypalmitoyl-[acyl-carrier protein]. (3R)-3-Hydroxypalmitoyl-[acyl-carrier protein] + NADP+ <=> 3-Oxohexadecanoyl-[acp] + NADPH + H+ (R04543, EC 1.1.1.100). Catalysed by 3-oxoacyl-[acyl-carrier protein] reductase: K1720_06645.
3-Oxoacyl-[acyl-carrier protein] <=> (3R)-3-Hydroxyacyl-[acyl-carrier protein]. (3R)-3-Hydroxyacyl-[acyl-carrier protein] + NADP+ <=> 3-Oxoacyl-[acyl-carrier protein] + NADPH + H+ (R02767, EC 1.1.1.100). Catalysed by 3-oxoacyl-[acyl-carrier protein] reductase: K1720_06645.
3-Oxostearoyl-[acp] <=> (3R)-3-Hydroxyoctadecanoyl-[acyl-carrier protein]. 3-Oxostearoyl-[acp] + NADPH + H+ <=> (3R)-3-Hydroxyoctadecanoyl-[acyl-carrier protein] + NADP+ (R07763, EC 1.1.1.100). Catalysed by 3-oxoacyl-[acyl-carrier protein] reductase: K1720_06645.

Name of this pathway: Fatty acid biosynthesis - Thermococcus argininiproducens
KEGG pathway thei00061
Class: Metabolism > Lipid metabolism
